MapMan bin: Cell cycle organisation > cytokinesis > phragmoplast microtubule organization > microtubule plus-end-tracking protein (EB1)
Species: Erigeron canadensis
Database: MapMan bin assignment (PLAZA 5.0)
Identifier: 13.4.3.1
Parent bin: Cell cycle organisation > cytokinesis > phragmoplast microtubule organization

Genes assigned to this bin (4):
ECA232G4834, ECA246G2205, ECA246G1634, ECA238G3759
